One subsystem of KBase model GCF_001412615.1, a genome-scale metabolic model of Pyrodictium delaneyi: 4 reactions and 1 gene.
The model file names no subsystems; reactions are grouped by the subsystem or pathway that their identifiers have in BiGG, VMH, KEGG or MetaCyc, so a group may be only a fragment of its pathway.

reaction | equation | compartment | EC | gene rule | PMID
(S)-3-Hydroxybutanoyl-CoA:NAD+ oxidoreductase | NAD + (S)-3-Hydroxybutyryl-CoA <=> NADH + H+ + Acetoacetyl-CoA | cytosol | 1.1.1.211, 1.1.1.35 | Pyrde_RS02140 | -
Fatty acid oxidation (double bond on odd num. carbon), peroxisomal | 8 NADH + 9 Acetyl-CoA + 7 H2O2 + 9 H+ => 8 H2O + 8 NAD + 7 O2 + 8 CoA + Octadecenoyl-CoA | cytosol | - | - | -
Acetyl-CoA:acetyl-CoA C-acetyltransferase | 2 Acetyl-CoA => CoA + Acetoacetyl-CoA | cytosol | 2.3.1.9 | - | -
Fatty acid oxidation (double bond on odd num. carbon), peroxisomal | 6 NADH + 7 Acetyl-CoA + 5 H2O2 + 7 H+ => 6 H2O + 6 NAD + 5 O2 + 6 CoA + Tetradecenoyl-CoA | cytosol | - | - | -

Subsystem: Fatty Acid Degradation